Organism: Mus musculus
Source: Rat Genome Database disease ontology annotations
Evidence codes: ISO sequence orthology

Genes annotated directly (13):
- Ankle2 (ankyrin repeat and LEM domain containing 2): ISO from ClinVar PMID:25259927
- Atrx (ATRX, chromatin remodeler): ISO from ClinVar PMID:25741868
- Dcc (DCC netrin 1 receptor): ISO from ClinVar PMID:25741868
- Ddx3x (DEAD box helicase 3, X-linked): ISO from ClinVar PMID:12535527
- Fgfr2 (fibroblast growth factor receptor 2): ISO from ClinVar PMID:11390973
- Foxg1 (forkhead box G1): ISO from ClinVar PMID:19578037
- Hcfc1 (host cell factor C1): ISO from ClinVar PMID:28492532
- Kat6a (K(lysine) acetyltransferase 6A): ISO from ClinVar PMID:17374998
- Klhl7 (kelch-like 7): ISO from ClinVar PMID:25741868
- Ptpn11 (protein tyrosine phosphatase, non-receptor type 11): ISO from ClinVar PMID:11992261
- Smarca4 (SWI/SNF related, matrix associated, actin dependent regulator of chromatin, subfamily a, member 4): ISO from ClinVar PMID:25741868
- Taf8 (TATA-box binding protein associated factor 8): ISO from ClinVar PMID:25741868
- Tuba1a (tubulin, alpha 1A): ISO from ClinVar PMID:25741868

Genes annotated directly: ISO from ClinVar (6):
- Ctcf (CCCTC-binding factor)
- Kdm5b (lysine demethylase 5B)
- Puf60 (poly-U binding splicing factor 60)
- Shh (sonic hedgehog signaling molecule)
- Zeb2 (zinc finger E-box binding homeobox 2)
- Zic1 (zinc finger protein of the cerebellum 1)

Further genes annotated to more specific terms (1):
L1cam

Disease: Partial Agenesis of Corpus Callosum
Identifier: DOID:9007462
Synonyms: Partial Agenesis of the Corpus Callosum
Parent terms: is a Agenesis of Corpus Callosum
Child terms with annotated genes: Partial Agenesis of Corpus Callosum, X-Linked (1)
